Pathway: Phototransduction - fly - Oreochromis aureus (blue tilapia)
KEGG pathway oau04745
Organism: Oreochromis aureus (blue tilapia) (Eukaryotes > Animals > Fishes > other Teleostei)
The steps and any description are KEGG's general ones. This genome's genes are matched to them by orthology.
Class: Organismal Systems > Sensory system

Phototransduction is the process that converts the signal of light (photons) into a change of membrane potential in photoreceptor cells. Drosophila visual signaling is initiated with the activation of rhodopsin by light. Rhodopsin is composed of a protein, opsin, covalently linked to a chromophore, 3-hydroxy-11-cis-retinal. Upon absorption of a light photon the chromophore is isomerized from the 11-cis to the all-trans configuration which induces a structural change that activates the opsin. This photoconversion activates heterotrimeric Gq protein via GTP-GDP exchange, releasing the G(alpha)q subunit. G(alpha)q activates PLC, generating InsP3 and DAG from PIP2. DAG may further release polyunsaturated fatty acids (PUFAs) via action of DAG lipase. This reaction leads to the opening of cation-selective channels (trp and trpl genes) and causes the depolarization of the photoreceptor cells. The transduction proteins rhodopsin, G(alpha)q, PLC, PKC, TRP, and TRPL are coordinated by a polymer of INAD scaffold proteins.

## Interactions and regulation (reference wiring, genes placed by orthology)
* calm3a group (calm3a, calm2a, calml4a, calm1a, calml4b, 116315545 [CALM]) binds myo3b/myo3a.
* myo3b/myo3a binds actb2 group (actb2, 116335297 [ACTB_G1], 116335299 [ACTB_G1], 116335309 [ACTB_G1]).
* gng13a group (gng13a, 116311874 [GNAQ], 116331721 [GNAQ], 116309424 [GNG13]) activates plcb3 group (plcb3, plcb2, plcb1l, 116323555 [PLCB], 116332242 [PLCB]).
* plcb3 group activates Diacylglycerol and D-myo-Inositol 1,4,5-trisphosphate.
* Diacylglycerol activates prkcaa/prkcab.
* prkcaa/prkcab activates trpc4b/116323461 [TRPC4] by phosphorylation.
* D-myo-Inositol 1,4,5-trisphosphate activates itpr1b/116326605 [ITPR1].
* Arachidonate activates trpc4b/116323461 [TRPC4].
* Calcium cation activates prkcaa/prkcab.
* Calcium cation binds calm3a group.
* Calcium cation acts indirectly on trpc4b/116323461 [TRPC4].

## Genes
* grk3 (116329300): beta-adrenergic receptor kinase 2 [K00910; EC 2.7.11.15]
* calm3a (116314721): calmodulin 3a (phosphorylase kinase, delta) isoform X1 [K02183]
* 116315545: calmodulin-1 [K02183]
* calm2a (116321311): calmodulin 2a (phosphorylase kinase, delta) [K02183]
* calml4a (116324008): calmodulin-like protein 4a [K02183]
* calm1a (116325320): calmodulin-1a [K02183]
* calml4b (116327766): calmodulin-like protein 4 [K02183]
* prkcaa (116311804): protein kinase C, alpha, a [K02677; EC 2.7.11.13]
* prkcab (116313040): protein kinase C alpha type isoform X1 [K02677; EC 2.7.11.13]
* camk2b2 (116314849): calcium/calmodulin-dependent protein kinase type II subunit beta isoform X2 [K04515; EC 2.7.11.17]
* camk2a (116321930): calcium/calmodulin-dependent protein kinase type II subunit alpha isoform X1 [K04515; EC 2.7.11.17]
* 116322699: calcium/calmodulin-dependent protein kinase type II subunit gamma isoform X1 [K04515; EC 2.7.11.17]
* 116325748: calcium/calmodulin-dependent protein kinase type II subunit gamma-like isoform X1 [K04515; EC 2.7.11.17]
* camk2d2 (116325948): calcium/calmodulin-dependent protein kinase type II delta 2 chain isoform X1 [K04515; EC 2.7.11.17]
* 116328975: calcium/calmodulin-dependent protein kinase type II delta 1 chain isoform X3 [K04515; EC 2.7.11.17]
* 116309424: guanine nucleotide-binding protein G(I)/G(S)/G(O) subunit gamma-13 [K04547]
* gng13a (116312403): guanine nucleotide-binding protein G(I)/G(S)/G(O) subunit gamma-13 [K04547]
* 116311874: guanine nucleotide-binding protein G(q) subunit alpha [K04634]
* 116331721: guanine nucleotide-binding protein G(q) subunit alpha-like [K04634]
* itpr1b (116313940): inositol 1,4,5-trisphosphate receptor type 1 isoform X3 [K04958]
* 116326605: inositol 1,4,5-trisphosphate receptor type 1 isoform X5 [K04958]
* trpc4b (116310846): transient receptor potential cation channel subfamily C member 4 [K04967]
* 116323461: transient receptor potential cation channel subfamily C member 4 [K04967]
* actb2 (116327867): actin, cytoplasmic 2 [K05692]
* 116335297: actin, cytoplasmic 1-like [K05692]
* 116335299: actin, cytoplasmic 1-like [K05692]
* 116335309: actin, cytoplasmic 2 [K05692]
* plcb3 (116317873): 1-phosphatidylinositol 4,5-bisphosphate phosphodiesterase beta-3 isoform X2 [K05858; EC 3.1.4.11]
* plcb2 (116322297): 1-phosphatidylinositol 4,5-bisphosphate phosphodiesterase beta-2 [K05858; EC 3.1.4.11]
* 116323555: 1-phosphatidylinositol 4,5-bisphosphate phosphodiesterase beta-1 [K05858; EC 3.1.4.11]
* 116332242: 1-phosphatidylinositol 4,5-bisphosphate phosphodiesterase beta-4 [K05858; EC 3.1.4.11]
* plcb1l (116332300): 1-phosphatidylinositol 4,5-bisphosphate phosphodiesterase beta-1 isoform X1 [K05858; EC 3.1.4.11]
* myo3b (116323002): myosin-IIIb isoform X1 [K08834; EC 2.7.11.1]
* myo3a (116324995): myosin-IIIa isoform X1 [K08834; EC 2.7.11.1]
* dagla (116327184): diacylglycerol lipase-alpha isoform X1 [K13806; EC 3.1.1.116]
* daglb (116330878): diacylglycerol lipase-beta [K13806; EC 3.1.1.116]
* 116311735: LOW QUALITY PROTEIN: serine/threonine-protein phosphatase with EF-hands 1 [K13807; EC 3.1.3.16]
* 116325778: serine/threonine-protein phosphatase with EF-hands 2 [K13807; EC 3.1.3.16]
* 116331851: serine/threonine-protein phosphatase with EF-hands 2 isoform X1 [K13807; EC 3.1.3.16]
* ppef1 (120438362): LOW QUALITY PROTEIN: serine/threonine-protein phosphatase with EF-hands 1 [K13807; EC 3.1.3.16]
